Organism: Periconia macrospinosa. Proteins placed by automatic annotation (unreviewed entries).

Sub-pathway: L-cysteine from L-homocysteine and L-serine
Step 1 of 2: cystathionine beta-synthase (EC 4.2.1.22). Genes: DM02DRAFT_596556 (A0A2V1DJU9)
  L-homocysteine + L-serine = L,L-cystathionine + H2O [RHEA:10112]

Pathway: L-cysteine biosynthesis (amino-acid biosynthesis) in Periconia macrospinosa.
